Acetyl-CoA biosynthesis in Ruminococcus callidus ATCC 27760

Class: Metabolic intermediate biosynthesis. Proteins placed by automatic annotation (unreviewed entries).

Sub-pathway: acetyl-CoA from acetate
Step 1 of 2: acetate kinase (EC 2.7.2.1). Genes: ackA (RUMCAL_01796, U2M6G3)
  acetate + ATP = acetyl phosphate + ADP [RHEA:11352]
